Protoheme biosynthesis in Abrus precatorius

Class: Porphyrin-containing compound metabolism. Proteins placed by automatic annotation (unreviewed entries).

Sub-pathway: protoheme from protoporphyrin-IX
Step 1 of 1: protoporphyrin ferrochelatase (EC 4.98.1.1). Genes: LOC113854015 (A0A8B8KA03), LOC113863936 (A0A8B8LFH2), LOC113866358 (A0A8B8LNR2), LOC113869161 (A0A8B8LY01)
  heme b + 2 H(+) = protoporphyrin IX + Fe(2+) [RHEA:22584]
